Lipid metabolism > lipid degradation > fatty acid degradation > auxiliary degradation activities > dodecenoyl-CoA isomerase
Solanum lycopersicum, MapMan bin assignment (PLAZA 5.0)

Identifier: 5.7.3.5.1
Parent bin: Lipid metabolism > lipid degradation > fatty acid degradation > auxiliary degradation activities

Genes assigned to this bin (3):
- Solyc05g010720.4
- LOC101250512 (enoyl-CoA delta isomerase 2, peroxisomal)
- LOC101256710 (enoyl-CoA delta isomerase 1, peroxisomal)
